Alginate biosynthesis in Streptomyces lunaelactis

Class: Glycan biosynthesis. Proteins placed by automatic annotation (unreviewed entries).

Other members. Genes: SLUN_34570 (A0A2R4TBR8)
